TCA cycle, glyoxylate bypass in Sinirhodobacter HNIBRBA609

Genome GCF_027594485.1 (Alphaproteobacteria); 1 of 2 orthologous groups present.

- AceB, Malate synthase (COG2225; EC 2.3.3.9): O5O51_RS09380 (WP_301653605.1, 718 aa)
  glyoxylate + acetyl-CoA + H2O = (S)-malate + CoA + H(+)
Not found in this genome: AceA (COG2224)
